One subsystem of Gut microbiome atlas model msp_0888, a genome-scale metabolic model of unclassified Muribaculaceae (metagenomic species pangenome msp_0888): 8 reactions.
The model file names no subsystems; reactions are grouped by the subsystem or pathway that their identifiers have in BiGG, VMH, KEGG or MetaCyc, so a group may be only a fragment of its pathway.

1. D-Glucitol:NAD+ 2-oxidoreductase, EC 1.1.1.14, 1.1.1.15
   NAD + Sorbitol ⇌ NADH + H+ + D-Fructose  (cytosol)

2. ATP:D-fructose-1-phosphate 6-phosphotransferase, EC 2.7.1.56
   ATP + D-fructose-1-phosphate → ADP + D-fructose-1,6-bisphosphate  (cytosol)

3. D-Fructose 1-phosphate D-glyceraldehyde-3-phosphate-lyase, EC 4.1.2.13
   D-fructose-1-phosphate → Glycerone-phosphate + D-Glyceraldehyde  (cytosol)

4. Protein-N(pai)-phosphohistidine:sugar N(pai)-phosphotransferase, EC 2.7.1.69
   H+ + D-Mannose + Protein N-pros-phosphohistidine → D-mannose-6-phosphate + Protein histidine  (cytosol)

5. D-Mannose 6-phosphate 1,6-phosphomutase, EC 5.4.2.8
   D-mannose-6-phosphate ⇌ D-Mannose1-phosphate  (cytosol)

6. GTP:alpha-D-mannose-1-phosphate guanylyltransferase, EC 2.7.7.13
   GTP + D-Mannose1-phosphate ⇌ PPi + GDP-mannose  (cytosol)

7. GDPmannose 4,6-hydro-lyase, EC 4.2.1.47
   GDP-mannose → H2O + GDP-4-dehydro-D-rhamnose  (cytosol)

8. GDP-L-fucose:NADP+ 4-oxidoreductase (3,5-epimerizing), EC 1.1.1.271
   NADPH + H+ + GDP-4-dehydro-D-rhamnose → NADP + GDP-L-fucose  (cytosol)

Subsystem: Fructose and mannose metabolism